Nitrate reduction (assimilation) in Brenneria goodwinii

Class: Nitrogen metabolism. Proteins placed by automatic annotation (unreviewed entries).

Other members. Genes: BN1221_04204c (A0A0G4K0S1)
